Organism: Dialister histaminiformans. Proteins placed by automatic annotation (unreviewed entries).

Member: acyl phosphate:glycerol-3-phosphate acyltransferase (EC 2.3.1.275). Genes: plsY (SAMN02910343_00695, A0A1G5VJU2)
  an acyl phosphate + sn-glycerol 3-phosphate = a 1-acyl-sn-glycero-3-phosphate + phosphate [RHEA:34075]
Member: phosphate acyltransferase (EC 2.3.1.274). Genes: plsX (SAMN02910343_00739, A0A1G5VMN2)
  a fatty acyl-[ACP] + phosphate = an acyl phosphate + holo-[ACP] [RHEA:42292]

Pathway: phospholipid metabolism (lipid metabolism) in Dialister histaminiformans.
